Organism: Pomatorhinus ruficollis. Proteins placed by automatic annotation (unreviewed entries).

Sub-pathway: GDP-L-fucose from GDP-alpha-D-mannose
Step 1 of 2: GDP-mannose 4,6-dehydratase (EC 4.2.1.47). Genes: Gmds (PORRUF_R06649, A0A7L4IX82)
  GDP-alpha-D-mannose = GDP-4-dehydro-alpha-D-rhamnose + H2O [RHEA:23820]

Pathway: GDP-L-fucose biosynthesis via de novo pathway (nucleotide-sugar biosynthesis) in Pomatorhinus ruficollis.
